Organism: Cajanus cajan
Source: PlantRegMap (part 2 of 2)
Method: promoter scan with the factor's binding motif, no further support

Genes with the motif in their promoter, continued:
C.cajan_23578, C.cajan_03393, C.cajan_44377, C.cajan_14705, C.cajan_05458, C.cajan_42791, C.cajan_40094, C.cajan_11064, C.cajan_05499, C.cajan_20993, C.cajan_05817, C.cajan_20997, C.cajan_24365, C.cajan_38841, C.cajan_11623, C.cajan_17506, C.cajan_22423, C.cajan_02435, C.cajan_18786, C.cajan_35498, C.cajan_47036, C.cajan_21324, C.cajan_05569, C.cajan_33973, C.cajan_33589,
C.cajan_38024, C.cajan_04949, C.cajan_40321, C.cajan_09636, C.cajan_14913, C.cajan_39585, C.cajan_38521, C.cajan_08287, C.cajan_04626, C.cajan_32274, C.cajan_16240, C.cajan_17146, C.cajan_07998, C.cajan_06322, C.cajan_43407, C.cajan_01183, C.cajan_01321, C.cajan_28694, C.cajan_31815, C.cajan_13171, C.cajan_08160, C.cajan_36390, C.cajan_25857, C.cajan_17258, C.cajan_40028,
C.cajan_12485, C.cajan_22099, C.cajan_45319, C.cajan_11961, C.cajan_33807, C.cajan_22211, C.cajan_07369, C.cajan_33378, C.cajan_18237, C.cajan_23088, C.cajan_38611, C.cajan_32765, C.cajan_31309, C.cajan_39388, C.cajan_45140, C.cajan_29157, C.cajan_37792, C.cajan_25291, C.cajan_27566, C.cajan_40009, C.cajan_41413, C.cajan_11861, C.cajan_13225, C.cajan_40320, C.cajan_41907,
C.cajan_13397, C.cajan_19063, C.cajan_05410, C.cajan_10722, C.cajan_14940, C.cajan_31622, C.cajan_12565, C.cajan_26805, C.cajan_37898, C.cajan_07784, C.cajan_40865, C.cajan_34005, C.cajan_16410, C.cajan_08515, C.cajan_34473, C.cajan_22907, C.cajan_46780, C.cajan_09225, C.cajan_30062, C.cajan_31075, C.cajan_05791, C.cajan_39389, C.cajan_27961, C.cajan_42406, C.cajan_26969,
C.cajan_12276, C.cajan_21308, C.cajan_28082, C.cajan_30678, C.cajan_35410, C.cajan_07345, C.cajan_38902, C.cajan_19737, C.cajan_01614, C.cajan_29823, C.cajan_14590, C.cajan_41296, C.cajan_33986, C.cajan_28407, C.cajan_36847, C.cajan_45074, C.cajan_14975, C.cajan_32065, C.cajan_20201, C.cajan_05106, C.cajan_17974, C.cajan_16830, C.cajan_02015, C.cajan_14321, C.cajan_40588,
C.cajan_12626, C.cajan_21133, C.cajan_21791, C.cajan_12684, C.cajan_14702, C.cajan_27438, C.cajan_27473, C.cajan_31464, C.cajan_16844, C.cajan_31936, C.cajan_23028, C.cajan_07382, C.cajan_03473, C.cajan_05115, C.cajan_09773, C.cajan_17674, C.cajan_36748, C.cajan_07916, C.cajan_21954, C.cajan_21670, C.cajan_32419, C.cajan_48320, C.cajan_28664, C.cajan_25543, C.cajan_11858,
C.cajan_20472, C.cajan_07668, C.cajan_41697, C.cajan_19720, C.cajan_20190, C.cajan_09514, C.cajan_37375, C.cajan_25143, C.cajan_33859, C.cajan_05046, C.cajan_11159, C.cajan_03033, C.cajan_10525, C.cajan_41631, C.cajan_28600, C.cajan_24334, C.cajan_19285, C.cajan_09383, C.cajan_24281, C.cajan_20122, C.cajan_03640, C.cajan_47530, C.cajan_05533, C.cajan_18254, C.cajan_02629,
C.cajan_06082, C.cajan_22963, C.cajan_40495, C.cajan_31793, C.cajan_46764, C.cajan_24293, C.cajan_22786, C.cajan_21339, C.cajan_10975, C.cajan_39695, C.cajan_39008, C.cajan_34332, C.cajan_26516, C.cajan_13232, C.cajan_07539, C.cajan_09459, C.cajan_18730, C.cajan_44333, C.cajan_16399, C.cajan_07283, C.cajan_05139, C.cajan_07043, C.cajan_12819, C.cajan_07794, C.cajan_26622,
C.cajan_13265, C.cajan_21737, C.cajan_45183, C.cajan_26860, C.cajan_40898, C.cajan_38059, C.cajan_28058, C.cajan_23039, C.cajan_41094, C.cajan_04673, C.cajan_16191, C.cajan_14329, C.cajan_40119, C.cajan_05464, C.cajan_38026, C.cajan_08710, C.cajan_26314, C.cajan_37117, C.cajan_43375, C.cajan_21701, C.cajan_06471, C.cajan_42564, C.cajan_04116, C.cajan_05494, C.cajan_27662,
C.cajan_06325, C.cajan_03505, C.cajan_13936, C.cajan_31024, C.cajan_16075, C.cajan_33786, C.cajan_46309, C.cajan_04478, C.cajan_12610, C.cajan_38479, C.cajan_22962, C.cajan_18319, C.cajan_31825, C.cajan_39700, C.cajan_38164, C.cajan_20194, C.cajan_03489, C.cajan_05621, C.cajan_26633, C.cajan_24316, C.cajan_29153, C.cajan_40560, C.cajan_11972, C.cajan_27706, C.cajan_13553,
C.cajan_45474, C.cajan_30607, C.cajan_05315, C.cajan_08631, C.cajan_42748, C.cajan_29245, C.cajan_33398, C.cajan_36793, C.cajan_32863, C.cajan_46355, C.cajan_08278, C.cajan_34569, C.cajan_10427, C.cajan_30754, C.cajan_19844, C.cajan_11723, C.cajan_19866, C.cajan_33576, C.cajan_05366, C.cajan_30965, C.cajan_17832, C.cajan_01859, C.cajan_40787, C.cajan_28180, C.cajan_33541,
C.cajan_20420, C.cajan_10370, C.cajan_11783, C.cajan_14417, C.cajan_23683, C.cajan_26692, C.cajan_05565, C.cajan_40960, C.cajan_38188, C.cajan_04967, C.cajan_29863, C.cajan_18689, C.cajan_21171, C.cajan_28366, C.cajan_33600, C.cajan_01441, C.cajan_44423, C.cajan_04491, C.cajan_42961, C.cajan_44460, C.cajan_20118, C.cajan_45814, C.cajan_00624, C.cajan_37688, C.cajan_20067,
C.cajan_27860, C.cajan_04996, C.cajan_38994, C.cajan_25683, C.cajan_04625, C.cajan_21845, C.cajan_48078, C.cajan_38668, C.cajan_43070, C.cajan_34604, C.cajan_23589, C.cajan_21321, C.cajan_20854, C.cajan_15564, C.cajan_07315, C.cajan_08195, C.cajan_15124, C.cajan_21764, C.cajan_33110, C.cajan_28250, C.cajan_13662, C.cajan_32387, C.cajan_35845, C.cajan_19940, C.cajan_05022,
C.cajan_35500, C.cajan_43542, C.cajan_20896, C.cajan_04936, C.cajan_12974, C.cajan_24002, C.cajan_20471, C.cajan_01887, C.cajan_14071, C.cajan_04816, C.cajan_06077, C.cajan_21588, C.cajan_27236, C.cajan_06709, C.cajan_30290, C.cajan_00118, C.cajan_07795, C.cajan_00833, C.cajan_07687, C.cajan_24717, C.cajan_31219, C.cajan_44105, C.cajan_00723, C.cajan_43040, C.cajan_36743,
C.cajan_31228, C.cajan_08027, C.cajan_01123, C.cajan_47499, C.cajan_13033, C.cajan_09500, C.cajan_39857, C.cajan_21531, C.cajan_35732, C.cajan_41079, C.cajan_12035, C.cajan_48181, C.cajan_14939, C.cajan_31062, C.cajan_06568, C.cajan_09061, C.cajan_26785, C.cajan_17648, C.cajan_28081, C.cajan_28737, C.cajan_45966, C.cajan_13211, C.cajan_35697, C.cajan_31587, C.cajan_46883,
C.cajan_26183, C.cajan_30642, C.cajan_48004, C.cajan_16694, C.cajan_32302, C.cajan_29783, C.cajan_19423, C.cajan_28642, C.cajan_02062, C.cajan_31603, C.cajan_13954, C.cajan_18044, C.cajan_41038, C.cajan_13790, C.cajan_45418, C.cajan_26603, C.cajan_17730, C.cajan_34535, C.cajan_36152, C.cajan_24170, C.cajan_33670, C.cajan_33239, C.cajan_38967, C.cajan_03525, C.cajan_07785,
C.cajan_40807, C.cajan_21329, C.cajan_33994, C.cajan_23037, C.cajan_38524, C.cajan_03380, C.cajan_38743, C.cajan_25755, C.cajan_11248, C.cajan_31955, C.cajan_03318, C.cajan_13458, C.cajan_04363, C.cajan_44643, C.cajan_16378, C.cajan_44791, C.cajan_45311, C.cajan_01416, C.cajan_04549, C.cajan_38623, C.cajan_30673, C.cajan_20460, C.cajan_39739, C.cajan_29348, C.cajan_31801,
C.cajan_25978, C.cajan_08755, C.cajan_30706, C.cajan_16389, C.cajan_05382, C.cajan_07480, C.cajan_13210, C.cajan_10739, C.cajan_16452, C.cajan_19520, C.cajan_14611, C.cajan_00854, C.cajan_22522, C.cajan_23503, C.cajan_04790, C.cajan_35997, C.cajan_00197, C.cajan_07536, C.cajan_20817, C.cajan_33579, C.cajan_23728, C.cajan_39496, C.cajan_37905, C.cajan_07124, C.cajan_15178,
C.cajan_05959, C.cajan_39500, C.cajan_00207, C.cajan_13161, C.cajan_28165, C.cajan_18250, C.cajan_32034, C.cajan_09447, C.cajan_04205, C.cajan_08476, C.cajan_03935, C.cajan_00158, C.cajan_00155, C.cajan_25091, C.cajan_20023, C.cajan_29179, C.cajan_23255, C.cajan_03795, C.cajan_36290, C.cajan_08701, C.cajan_10700, C.cajan_18826, C.cajan_39352, C.cajan_23183, C.cajan_42375,
C.cajan_37495, C.cajan_17276, C.cajan_12057, C.cajan_46644, C.cajan_35938, C.cajan_06695, C.cajan_14588, C.cajan_20440, C.cajan_27198, C.cajan_28991, C.cajan_28562, C.cajan_02489, C.cajan_04826, C.cajan_15184, C.cajan_18332, C.cajan_20662, C.cajan_07298, C.cajan_19405, C.cajan_13908, C.cajan_09655, C.cajan_02479, C.cajan_14685, C.cajan_19424, C.cajan_24076, C.cajan_22238,
C.cajan_46953, C.cajan_18783, C.cajan_10466, C.cajan_44813, C.cajan_35384, C.cajan_06279, C.cajan_39165, C.cajan_18823, C.cajan_00544, C.cajan_37301, C.cajan_04544, C.cajan_26611, C.cajan_29805, C.cajan_08951, C.cajan_38055, C.cajan_08646, C.cajan_04538, C.cajan_14325, C.cajan_22312, C.cajan_24322, C.cajan_44666, C.cajan_25296, C.cajan_38741, C.cajan_23367, C.cajan_08385,
C.cajan_20353, C.cajan_10672, C.cajan_30719, C.cajan_10556, C.cajan_07402, C.cajan_32064, C.cajan_19358, C.cajan_39469, C.cajan_35973, C.cajan_26127, C.cajan_07162, C.cajan_18779, C.cajan_04595, C.cajan_41002, C.cajan_24578, C.cajan_27872, C.cajan_01705, C.cajan_06516, C.cajan_37936, C.cajan_24755, C.cajan_02906, C.cajan_30552, C.cajan_20136, C.cajan_15680, C.cajan_35897,
C.cajan_12150, C.cajan_10756, C.cajan_29561, C.cajan_18645, C.cajan_01706, C.cajan_23945, C.cajan_28646, C.cajan_39066, C.cajan_03995, C.cajan_23462, C.cajan_06686, C.cajan_13769, C.cajan_40272, C.cajan_38165, C.cajan_30959, C.cajan_27311, C.cajan_15839, C.cajan_26299, C.cajan_25200, C.cajan_38692, C.cajan_02614, C.cajan_09257, C.cajan_23164, C.cajan_22093, C.cajan_23096,
C.cajan_17071, C.cajan_10833, C.cajan_22195, C.cajan_17653, C.cajan_33698, C.cajan_36679, C.cajan_09686, C.cajan_37020, C.cajan_12082, C.cajan_24540, C.cajan_38419, C.cajan_39455, C.cajan_45320, C.cajan_27615, C.cajan_30313, C.cajan_04736, C.cajan_28885, C.cajan_20737, C.cajan_28008, C.cajan_09532, C.cajan_23797, C.cajan_15711, C.cajan_19088, C.cajan_08094, C.cajan_42811,
C.cajan_09227, C.cajan_40271, C.cajan_18657, C.cajan_17939, C.cajan_24581, C.cajan_39386, C.cajan_42344, C.cajan_20891, C.cajan_36815, C.cajan_14506, C.cajan_17265, C.cajan_08072, C.cajan_36481, C.cajan_15681, C.cajan_08961, C.cajan_00981, C.cajan_00349, C.cajan_25139, C.cajan_45833, C.cajan_01104, C.cajan_47779, C.cajan_14620, C.cajan_26136, C.cajan_29916, C.cajan_12510,
C.cajan_23526, C.cajan_21315, C.cajan_18719, C.cajan_28154, C.cajan_34916, C.cajan_28509, C.cajan_06905, C.cajan_04265, C.cajan_25253, C.cajan_34130, C.cajan_19811, C.cajan_08033, C.cajan_38768, C.cajan_29855, C.cajan_34518, C.cajan_25477, C.cajan_23512, C.cajan_05098, C.cajan_31641, C.cajan_04585, C.cajan_30389, C.cajan_19550, C.cajan_43178, C.cajan_32620, C.cajan_00576,
C.cajan_10043, C.cajan_38989, C.cajan_34952, C.cajan_09736, C.cajan_47927, C.cajan_09724, C.cajan_37309, C.cajan_34239, C.cajan_29836, C.cajan_05700, C.cajan_44032, C.cajan_46857, C.cajan_27022, C.cajan_25284, C.cajan_30276, C.cajan_23486, C.cajan_11446, C.cajan_01253, C.cajan_10927, C.cajan_21976, C.cajan_26008, C.cajan_04968, C.cajan_43609, C.cajan_27694, C.cajan_16967,
C.cajan_01313, C.cajan_24731, C.cajan_28917, C.cajan_46876, C.cajan_12300, C.cajan_06725, C.cajan_32861, C.cajan_38183, C.cajan_09080, C.cajan_44118, C.cajan_28173, C.cajan_35143, C.cajan_13619, C.cajan_29776, C.cajan_03329, C.cajan_04930, C.cajan_26378, C.cajan_19099, C.cajan_21856, C.cajan_13557, C.cajan_19354, C.cajan_13318, C.cajan_17432, C.cajan_06648, C.cajan_27724,
C.cajan_05983, C.cajan_37649, C.cajan_35491, C.cajan_18305, C.cajan_21053, C.cajan_29296, C.cajan_28172, C.cajan_34002, C.cajan_20528, C.cajan_23594, C.cajan_05679, C.cajan_13123, C.cajan_31102, C.cajan_19388, C.cajan_23725, C.cajan_17375, C.cajan_34567, C.cajan_28344, C.cajan_25462, C.cajan_31349, C.cajan_17374, C.cajan_14229, C.cajan_27813, C.cajan_30984, C.cajan_09684,
C.cajan_06422, C.cajan_27667, C.cajan_04203, C.cajan_38693, C.cajan_38868, C.cajan_23884, C.cajan_12237, C.cajan_09869, C.cajan_22568, C.cajan_39550, C.cajan_35964, C.cajan_09047, C.cajan_33690, C.cajan_36950, C.cajan_33448, C.cajan_16485, C.cajan_27782, C.cajan_40829, C.cajan_45808, C.cajan_03325, C.cajan_11668, C.cajan_39497, C.cajan_04584, C.cajan_33930, C.cajan_04312,
C.cajan_00382, C.cajan_12511, C.cajan_09622, C.cajan_04243, C.cajan_11982, C.cajan_32898, C.cajan_09019, C.cajan_08070, C.cajan_04342, C.cajan_28062, C.cajan_34839, C.cajan_25678, C.cajan_24061, C.cajan_21023, C.cajan_31424, C.cajan_16612, C.cajan_27161, C.cajan_12957, C.cajan_38320, C.cajan_02149, C.cajan_00304, C.cajan_09510, C.cajan_20959, C.cajan_40468, C.cajan_40116,
C.cajan_19831, C.cajan_34637, C.cajan_40264, C.cajan_12594, C.cajan_47692, C.cajan_29721, C.cajan_25172, C.cajan_38482, C.cajan_14678, C.cajan_23979, C.cajan_16593, C.cajan_05278, C.cajan_16112, C.cajan_24856, C.cajan_18576, C.cajan_18933, C.cajan_23510, C.cajan_08067, C.cajan_30174, C.cajan_38420, C.cajan_35886, C.cajan_10596, C.cajan_48493, C.cajan_28273, C.cajan_42143,
C.cajan_19679, C.cajan_47647, C.cajan_00606, C.cajan_32774, C.cajan_19886, C.cajan_41434, C.cajan_17944, C.cajan_37609, C.cajan_40139, C.cajan_29793, C.cajan_34590, C.cajan_38720, C.cajan_00530, C.cajan_16868, C.cajan_47784, C.cajan_19366, C.cajan_44801, C.cajan_21379, C.cajan_04340, C.cajan_07613, C.cajan_30244, C.cajan_23556, C.cajan_09786, C.cajan_05943, C.cajan_24774,
C.cajan_04908, C.cajan_06667, C.cajan_44647, C.cajan_31906, C.cajan_45876, C.cajan_05912, C.cajan_22340, C.cajan_02616, C.cajan_17502, C.cajan_41485, C.cajan_20575, C.cajan_06994, C.cajan_04599, C.cajan_19339, C.cajan_11569, C.cajan_28444, C.cajan_02472, C.cajan_10307, C.cajan_02229, C.cajan_32610, C.cajan_16749, C.cajan_09470, C.cajan_35130, C.cajan_15927, C.cajan_08989,
C.cajan_08712, C.cajan_07736, C.cajan_19454, C.cajan_18924, C.cajan_33472, C.cajan_30493, C.cajan_20425, C.cajan_34504, C.cajan_38595, C.cajan_18941, C.cajan_14491, C.cajan_39204, C.cajan_07813, C.cajan_06599, C.cajan_09095, C.cajan_18646, C.cajan_02863, C.cajan_21062, C.cajan_13798, C.cajan_13278, C.cajan_02855, C.cajan_08152, C.cajan_05245, C.cajan_19723, C.cajan_00990,
C.cajan_41332, C.cajan_07810, C.cajan_03744, C.cajan_44296, C.cajan_10505, C.cajan_12838, C.cajan_47246, C.cajan_25692, C.cajan_29154, C.cajan_09620, C.cajan_26019, C.cajan_26271, C.cajan_28809, C.cajan_01989, C.cajan_32623, C.cajan_13272, C.cajan_20636, C.cajan_06453, C.cajan_18788, C.cajan_17858, C.cajan_25693, C.cajan_19418, C.cajan_29742, C.cajan_39082, C.cajan_37657,
C.cajan_28196, C.cajan_22274, C.cajan_15424, C.cajan_34491, C.cajan_35803, C.cajan_46695, C.cajan_27868, C.cajan_39332, C.cajan_03668, C.cajan_09058, C.cajan_12637, C.cajan_06114, C.cajan_19895, C.cajan_24931, C.cajan_00411, C.cajan_34198, C.cajan_08176, C.cajan_42877, C.cajan_06739, C.cajan_33024, C.cajan_00998, C.cajan_04767, C.cajan_48662, C.cajan_22497, C.cajan_00054,
C.cajan_17750, C.cajan_05467, C.cajan_18448, C.cajan_05660, C.cajan_06959, C.cajan_39076, C.cajan_35999, C.cajan_28263, C.cajan_05596, C.cajan_21358, C.cajan_04751, C.cajan_12576, C.cajan_43502, C.cajan_07967, C.cajan_21045, C.cajan_29042, C.cajan_25414, C.cajan_39078, C.cajan_03532, C.cajan_21151, C.cajan_48607, C.cajan_00211, C.cajan_40067, C.cajan_47041, C.cajan_22810,
C.cajan_24702, C.cajan_33759, C.cajan_34682, C.cajan_44444, C.cajan_08271, C.cajan_14399, C.cajan_09853, C.cajan_34951, C.cajan_39019, C.cajan_40273, C.cajan_10071, C.cajan_04338, C.cajan_26184, C.cajan_19557, C.cajan_03154, C.cajan_25624, C.cajan_42172, C.cajan_01656, C.cajan_38803, C.cajan_11500, C.cajan_12753, C.cajan_23476, C.cajan_02892, C.cajan_20451, C.cajan_41809,
C.cajan_33269, C.cajan_37522, C.cajan_08083, C.cajan_22969, C.cajan_43341, C.cajan_27560, C.cajan_34347, C.cajan_05225, C.cajan_35352, C.cajan_14602, C.cajan_19845, C.cajan_09916, C.cajan_42707, C.cajan_02898, C.cajan_00358, C.cajan_16544, C.cajan_30165, C.cajan_35485, C.cajan_02736, C.cajan_06998, C.cajan_31616, C.cajan_41448, C.cajan_15862, C.cajan_18923, C.cajan_07558,
C.cajan_19338, C.cajan_11052, C.cajan_05527, C.cajan_25047, C.cajan_22654, C.cajan_13145, C.cajan_40760, C.cajan_32992, C.cajan_13418, C.cajan_28182, C.cajan_39980, C.cajan_32903, C.cajan_42729, C.cajan_40862, C.cajan_03503, C.cajan_40883, C.cajan_11521, C.cajan_12400, C.cajan_36383, C.cajan_21046, C.cajan_37921, C.cajan_36093, C.cajan_12788, C.cajan_19948, C.cajan_39657,
C.cajan_23558, C.cajan_29908, C.cajan_37912, C.cajan_17045, C.cajan_28291, C.cajan_28245, C.cajan_22987, C.cajan_35489, C.cajan_17046, C.cajan_23464, C.cajan_16743, C.cajan_36706, C.cajan_24466, C.cajan_16460, C.cajan_31446, C.cajan_21267, C.cajan_23456, C.cajan_07275, C.cajan_27688, C.cajan_10673, C.cajan_41057, C.cajan_17584, C.cajan_02165, C.cajan_23865, C.cajan_34306,
C.cajan_36179, C.cajan_35373, C.cajan_10028, C.cajan_31703, C.cajan_12277, C.cajan_08210, C.cajan_30667, C.cajan_20913, C.cajan_04775, C.cajan_25546, C.cajan_07386, C.cajan_00965, C.cajan_09796, C.cajan_29614, C.cajan_27604, C.cajan_26876, C.cajan_15460, C.cajan_43801, C.cajan_33785, C.cajan_00311, C.cajan_31043, C.cajan_42643, C.cajan_14706, C.cajan_30599, C.cajan_01930,
C.cajan_13782, C.cajan_00084, C.cajan_06266, C.cajan_11921, C.cajan_12689, C.cajan_46258, C.cajan_32267, C.cajan_01717, C.cajan_26217, C.cajan_05463, C.cajan_32949, C.cajan_26888, C.cajan_24924, C.cajan_20558, C.cajan_37133, C.cajan_07203, C.cajan_40224, C.cajan_20085, C.cajan_44835, C.cajan_04207, C.cajan_41651, C.cajan_12956, C.cajan_06338, C.cajan_01462, C.cajan_16561,
C.cajan_05570, C.cajan_01365, C.cajan_28159, C.cajan_30034, C.cajan_06895, C.cajan_05144, C.cajan_03127, C.cajan_33637, C.cajan_03695, C.cajan_09398, C.cajan_30666, C.cajan_27189, C.cajan_15179, C.cajan_02921, C.cajan_31372, C.cajan_20112, C.cajan_44994, C.cajan_36710, C.cajan_06436, C.cajan_26816, C.cajan_41750, C.cajan_44906, C.cajan_28844, C.cajan_22240, C.cajan_17065,
C.cajan_42333, C.cajan_03859, C.cajan_32506, C.cajan_09308, C.cajan_47861, C.cajan_42123, C.cajan_09803, C.cajan_11784, C.cajan_36832, C.cajan_05615, C.cajan_43951, C.cajan_25610, C.cajan_17660, C.cajan_35969, C.cajan_05548, C.cajan_01132, C.cajan_05639, C.cajan_41143, C.cajan_07819, C.cajan_14223, C.cajan_16211, C.cajan_39156, C.cajan_17822, C.cajan_37469, C.cajan_26094,
C.cajan_30134, C.cajan_11997, C.cajan_22632, C.cajan_25875, C.cajan_26570, C.cajan_07309, C.cajan_32548, C.cajan_21750, C.cajan_09105, C.cajan_07068, C.cajan_03953, C.cajan_40587, C.cajan_25877, C.cajan_16442, C.cajan_39592, C.cajan_21581, C.cajan_04472, C.cajan_13226, C.cajan_21513, C.cajan_14294, C.cajan_28596, C.cajan_35457, C.cajan_48055, C.cajan_24314, C.cajan_36451,
C.cajan_22328, C.cajan_05977, C.cajan_20955, C.cajan_35115, C.cajan_29433, C.cajan_11032, C.cajan_46625, C.cajan_10772, C.cajan_04245, C.cajan_09551, C.cajan_04894, C.cajan_29942, C.cajan_23964, C.cajan_11855, C.cajan_17900, C.cajan_18998, C.cajan_31023, C.cajan_26972, C.cajan_41936, C.cajan_18522, C.cajan_22599, C.cajan_36399, C.cajan_08035, C.cajan_17085, C.cajan_09044,
C.cajan_19670, C.cajan_01944, C.cajan_07391, C.cajan_10703, C.cajan_41133, C.cajan_20990, C.cajan_16301, C.cajan_19456, C.cajan_32987, C.cajan_25006, C.cajan_13246, C.cajan_38901, C.cajan_42693, C.cajan_30983, C.cajan_14146, C.cajan_31091, C.cajan_34956, C.cajan_21393, C.cajan_07116, C.cajan_41994, C.cajan_20289, C.cajan_16988, C.cajan_05591, C.cajan_35955, C.cajan_13292,
C.cajan_11925, C.cajan_44982, C.cajan_26714, C.cajan_40738, C.cajan_44649, C.cajan_32386, C.cajan_22925, C.cajan_35431, C.cajan_38019, C.cajan_06802, C.cajan_20314, C.cajan_25262, C.cajan_36965, C.cajan_40297, C.cajan_26097, C.cajan_10048, C.cajan_20848, C.cajan_14956, C.cajan_18083, C.cajan_45302, C.cajan_12520, C.cajan_29121, C.cajan_31323, C.cajan_44439, C.cajan_05844,
C.cajan_20681, C.cajan_37927, C.cajan_16654, C.cajan_07701, C.cajan_42264, C.cajan_32359, C.cajan_24153, C.cajan_47995, C.cajan_01294, C.cajan_04842, C.cajan_01686, C.cajan_46299, C.cajan_39990, C.cajan_33259, C.cajan_43267, C.cajan_09628, C.cajan_25637, C.cajan_14522, C.cajan_05883, C.cajan_04393, C.cajan_20499, C.cajan_28349, C.cajan_46524, C.cajan_30479, C.cajan_41322,
C.cajan_04521, C.cajan_22880, C.cajan_25219, C.cajan_42751, C.cajan_37295, C.cajan_39996, C.cajan_35547, C.cajan_17965, C.cajan_42513, C.cajan_04257, C.cajan_32196, C.cajan_00397, C.cajan_26075, C.cajan_01505, C.cajan_27987, C.cajan_40642, C.cajan_20153, C.cajan_33461, C.cajan_23962, C.cajan_28403, C.cajan_30432, C.cajan_11941, C.cajan_37362, C.cajan_05359, C.cajan_02197,
C.cajan_32687, C.cajan_21428, C.cajan_07700, C.cajan_26615, C.cajan_37901, C.cajan_22780, C.cajan_11913, C.cajan_20242, C.cajan_14927, C.cajan_15699, C.cajan_25123, C.cajan_35412, C.cajan_25175, C.cajan_02513, C.cajan_37374

Regulon: C.cajan_27725 targets
